Organism: Poecilia reticulata. Proteins placed by automatic annotation (unreviewed entries).

Sub-pathway: L-serine from 3-phospho-D-glycerate
Step 1 of 3: phosphoglycerate dehydrogenase (EC 1.1.1.95). Genes: ENSPREG00000003553.1 (A0A3P9N6S9)
  (2R)-3-phosphoglycerate + NAD(+) = 3-phosphooxypyruvate + NADH + H(+) [RHEA:12641]
Step 2 of 3: phosphoserine transaminase (EC 2.6.1.52). Genes: ENSPREG00000009083.1 (A0A3P9NUY0)
  O-phospho-L-serine + 2-oxoglutarate = 3-phosphooxypyruvate + L-glutamate [RHEA:14329]
  4-(phosphooxy)-L-threonine + 2-oxoglutarate = (R)-3-hydroxy-2-oxo-4-phosphooxybutanoate + L-glutamate [RHEA:16573]
Step 3 of 3: phosphoserine phosphatase (EC 3.1.3.3). Genes: ENSPREG00000022101.1 (A0A3P9QEY3)
  O-phospho-L-serine + H2O = L-serine + phosphate [RHEA:21208]
  O-phospho-D-serine + H2O = D-serine + phosphate [RHEA:24873]

Pathway: L-serine biosynthesis (amino-acid biosynthesis) in Poecilia reticulata.
